One subsystem of Sporosarcina_sp__MAG_02__testmultiplegenomes_RAST_fbamodel_SEED_model (TheMEMOLab/SalmonMicrobialGenomeAtlas_SMGA), a genome-scale metabolic model of Sporosarcina sp.: 11 reactions and 14 genes.
The model file names no subsystems; reactions are grouped by the subsystem or pathway that their identifiers have in BiGG, VMH, KEGG or MetaCyc, so a group may be only a fragment of its pathway.

1. Acetyl-CoA:acetyl-CoA C-acetyltransferase, EC 2.3.1.9
   2 Acetyl-CoA -> CoA + Acetoacetyl-CoA  (cytosol_0)
   Genes: (Sporosarcina_sp._MAG_02__testmultiplegenomes.RAST.CDS.1970 or Sporosarcina_sp._MAG_02__testmultiplegenomes.RAST.CDS.1962) or Sporosarcina_sp._MAG_02__testmultiplegenomes.RAST.CDS.1842

2. (S)-3-Hydroxybutanoyl-CoA:NAD+ oxidoreductase, EC 1.1.1.211, 1.1.1.35
   NAD + (S)-3-Hydroxybutyryl-CoA <-> NADH + H+ + Acetoacetyl-CoA  (cytosol_0)
   Genes: Sporosarcina_sp._MAG_02__testmultiplegenomes.RAST.CDS.1478 or (Sporosarcina_sp._MAG_02__testmultiplegenomes.RAST.CDS.2601 or Sporosarcina_sp._MAG_02__testmultiplegenomes.RAST.CDS.196 or Sporosarcina_sp._MAG_02__testmultiplegenomes.RAST.CDS.2105) or Sporosarcina_sp._MAG_02__testmultiplegenomes.RAST.CDS.2627

3. (S)-3-Hydroxybutanoyl-CoA hydro-lyase, EC 4.2.1.-, 4.2.1.17, 4.2.1.55
   (S)-3-Hydroxybutyryl-CoA -> H2O + Crotonyl-CoA  (cytosol_0)
   Genes: Sporosarcina_sp._MAG_02__testmultiplegenomes.RAST.CDS.2601 or Sporosarcina_sp._MAG_02__testmultiplegenomes.RAST.CDS.196 or Sporosarcina_sp._MAG_02__testmultiplegenomes.RAST.CDS.2105

4. Butanoyl-CoA:oxygen 2-oxidoreductase, EC 1.3.3.6, 1.3.8.1, 1.3.99.-
   Crotonyl-CoA + FADH2 -> FAD + H+ + Butyryl-CoA  (cytosol_0)
   Genes: (Sporosarcina_sp._MAG_02__testmultiplegenomes.RAST.CDS.1965 or Sporosarcina_sp._MAG_02__testmultiplegenomes.RAST.CDS.1964) or (Sporosarcina_sp._MAG_02__testmultiplegenomes.RAST.CDS.722 or Sporosarcina_sp._MAG_02__testmultiplegenomes.RAST.CDS.2976 or Sporosarcina_sp._MAG_02__testmultiplegenomes.RAST.CDS.1611 or Sporosarcina_sp._MAG_02__testmultiplegenomes.RAST.CDS.1137)

5. Octanoyl-CoA:oxygen 2-oxidoreductase, EC 1.3.3.6, 1.3.99.-, 1.3.99.13
   FAD + H+ + Octanoyl-CoA <-> FADH2 + (2E)-Octenoyl-CoA  (cytosol_0)
   Genes: (Sporosarcina_sp._MAG_02__testmultiplegenomes.RAST.CDS.1965 or Sporosarcina_sp._MAG_02__testmultiplegenomes.RAST.CDS.1964) or (Sporosarcina_sp._MAG_02__testmultiplegenomes.RAST.CDS.1137 or Sporosarcina_sp._MAG_02__testmultiplegenomes.RAST.CDS.722 or Sporosarcina_sp._MAG_02__testmultiplegenomes.RAST.CDS.2976 or Sporosarcina_sp._MAG_02__testmultiplegenomes.RAST.CDS.1611)

6. Lauroyl-CoA:(acceptor) 2,3-oxidoreductase, EC 1.3.3.6, 1.3.99.-, 1.3.99.13
   FAD + H+ + Lauroyl-CoA <-> FADH2 + (2E)-Dodecenoyl-CoA  (cytosol_0)
   Genes: (Sporosarcina_sp._MAG_02__testmultiplegenomes.RAST.CDS.1964 or Sporosarcina_sp._MAG_02__testmultiplegenomes.RAST.CDS.1965) or (Sporosarcina_sp._MAG_02__testmultiplegenomes.RAST.CDS.2976 or Sporosarcina_sp._MAG_02__testmultiplegenomes.RAST.CDS.1611 or Sporosarcina_sp._MAG_02__testmultiplegenomes.RAST.CDS.722 or Sporosarcina_sp._MAG_02__testmultiplegenomes.RAST.CDS.1137)

7. Decanoyl-CoA:(acceptor) 2,3-oxidoreductase, EC 1.3.3.6, 1.3.99.-, 1.3.99.13
   FAD + H+ + Decanoyl-CoA <-> FADH2 + (2E)-Decenoyl-CoA  (cytosol_0)
   Genes: (Sporosarcina_sp._MAG_02__testmultiplegenomes.RAST.CDS.1964 or Sporosarcina_sp._MAG_02__testmultiplegenomes.RAST.CDS.1965) or (Sporosarcina_sp._MAG_02__testmultiplegenomes.RAST.CDS.722 or Sporosarcina_sp._MAG_02__testmultiplegenomes.RAST.CDS.2976 or Sporosarcina_sp._MAG_02__testmultiplegenomes.RAST.CDS.1611 or Sporosarcina_sp._MAG_02__testmultiplegenomes.RAST.CDS.1137)

8. Glutaryl-CoA:(acceptor) 2,3-oxidoreductase (decarboxylating), EC 1.3.99.7
   FAD + H+ + Glutaryl-CoA -> CO2 + Crotonyl-CoA + FADH2  (cytosol_0)
   Genes: Sporosarcina_sp._MAG_02__testmultiplegenomes.RAST.CDS.1137 or Sporosarcina_sp._MAG_02__testmultiplegenomes.RAST.CDS.722 or Sporosarcina_sp._MAG_02__testmultiplegenomes.RAST.CDS.1611 or Sporosarcina_sp._MAG_02__testmultiplegenomes.RAST.CDS.2976

9. Tetradecanoyl-CoA:(acceptor) 2,3-oxidoreductase, EC 1.3.3.6, 1.3.99.-, 1.3.99.13
   FAD + H+ + Myristoyl-CoA <-> FADH2 + (2E)-Tetradecenoyl-CoA  (cytosol_0)
   Genes: Sporosarcina_sp._MAG_02__testmultiplegenomes.RAST.CDS.1611 or Sporosarcina_sp._MAG_02__testmultiplegenomes.RAST.CDS.2976 or Sporosarcina_sp._MAG_02__testmultiplegenomes.RAST.CDS.722 or Sporosarcina_sp._MAG_02__testmultiplegenomes.RAST.CDS.1137

10. Palmitoyl-CoA:oxygen 2-oxidoreductase, EC 1.3.3.6, 1.3.8.9, 1.3.99.-
   FAD + H+ + Palmitoyl-CoA <-> FADH2 + (2E)-Hexadecenoyl-CoA  (cytosol_0)
   Genes: (Sporosarcina_sp._MAG_02__testmultiplegenomes.RAST.CDS.1964 or Sporosarcina_sp._MAG_02__testmultiplegenomes.RAST.CDS.1965) or (Sporosarcina_sp._MAG_02__testmultiplegenomes.RAST.CDS.1137 or Sporosarcina_sp._MAG_02__testmultiplegenomes.RAST.CDS.2976 or Sporosarcina_sp._MAG_02__testmultiplegenomes.RAST.CDS.1611 or Sporosarcina_sp._MAG_02__testmultiplegenomes.RAST.CDS.722)

11. Hexanoyl-CoA:(acceptor) 2,3-oxidoreductase, EC 1.3.3.6, 1.3.8.1, 1.3.99.-
   FAD + H+ + Hexanoyl-CoA <-> FADH2 + (2E)-Hexenoyl-CoA  (cytosol_0)
   Genes: (Sporosarcina_sp._MAG_02__testmultiplegenomes.RAST.CDS.1964 or Sporosarcina_sp._MAG_02__testmultiplegenomes.RAST.CDS.1965) or (Sporosarcina_sp._MAG_02__testmultiplegenomes.RAST.CDS.1137 or Sporosarcina_sp._MAG_02__testmultiplegenomes.RAST.CDS.2976 or Sporosarcina_sp._MAG_02__testmultiplegenomes.RAST.CDS.1611 or Sporosarcina_sp._MAG_02__testmultiplegenomes.RAST.CDS.722)

Genes: Sporosarcina_sp._MAG_02__testmultiplegenomes.RAST.CDS.1970, Sporosarcina_sp._MAG_02__testmultiplegenomes.RAST.CDS.1962, Sporosarcina_sp._MAG_02__testmultiplegenomes.RAST.CDS.1842, Sporosarcina_sp._MAG_02__testmultiplegenomes.RAST.CDS.2601, Sporosarcina_sp._MAG_02__testmultiplegenomes.RAST.CDS.196, Sporosarcina_sp._MAG_02__testmultiplegenomes.RAST.CDS.2105, Sporosarcina_sp._MAG_02__testmultiplegenomes.RAST.CDS.1965, Sporosarcina_sp._MAG_02__testmultiplegenomes.RAST.CDS.1964, Sporosarcina_sp._MAG_02__testmultiplegenomes.RAST.CDS.1137, Sporosarcina_sp._MAG_02__testmultiplegenomes.RAST.CDS.722, Sporosarcina_sp._MAG_02__testmultiplegenomes.RAST.CDS.2976, Sporosarcina_sp._MAG_02__testmultiplegenomes.RAST.CDS.1611, Sporosarcina_sp._MAG_02__testmultiplegenomes.RAST.CDS.1478, Sporosarcina_sp._MAG_02__testmultiplegenomes.RAST.CDS.2627

Subsystem: Fatty Acid Degradation